GDP-alpha-D-mannose biosynthesis in Chromohalobacter israelensis DSM 3043

Class: Nucleotide-sugar biosynthesis. Proteins placed by automatic annotation (unreviewed entries).

Sub-pathway: GDP-alpha-D-mannose from alpha-D-mannose 1-phosphate (GTP route)
Step 1 of 1: mannose-1-phosphate guanylyltransferase (EC 2.7.7.13). Genes: Csal_1774 (Q1QWN2), Csal_1692 (Q1QWW4)
  alpha-D-mannose 1-phosphate + GTP + H(+) = GDP-alpha-D-mannose + diphosphate [RHEA:15229]
